A KEGG organism pathway
Organism: Desulfosarcina sp. BuS5 (Prokaryotes > Bacteria > Thermodesulfobacteriota > Desulfosarcina)
Genes are placed on KEGG's reference pathway by orthology. The organism may not use every step.

Reaction sequence 1:
(1) D-Glucose 1-phosphate => dTDP-glucose. dTTP + D-Glucose 1-phosphate <=> Diphosphate + dTDP-glucose (R02328, EC 2.7.7.24). Catalysed by glucose-1-phosphate thymidylyltransferase: BuS5_02088.
(2) dTDP-glucose => dTDP-4-oxo-6-deoxy-D-glucose. dTDP-glucose <=> dTDP-4-oxo-6-deoxy-D-glucose + H2O (R06513, EC 4.2.1.46). Catalysed by dTDP-glucose 4,6-dehydratase: BuS5_02087.
(3) dTDP-4-oxo-6-deoxy-D-glucose <=> dTDP-4-dehydro-beta-L-rhamnose (R06514, EC 5.1.3.13). Catalysed by dTDP-4-dehydrorhamnose 3,5-epimerase: BuS5_02089.
(4) dTDP-4-dehydro-beta-L-rhamnose => dTDP-L-rhamnose. dTDP-L-rhamnose + NADP+ <=> dTDP-4-dehydro-beta-L-rhamnose + NADPH + H+ (R02777, EC 1.1.1.133). Catalysed by dTDP-4-dehydrorhamnose reductase: BuS5_02086.

Name of this pathway: Streptomycin biosynthesis - Desulfosarcina sp. BuS5
KEGG pathway desb00521
Class: Metabolism > Biosynthesis of other secondary metabolites

Modules complete in this genome:
* dTDP-L-Rha biosynthesis, Glc-1P => dTDP-L-Rha (M00793)
